Gut microbiome atlas model msp_0880: Sphingolipid metabolism
Organism: unclassified Muribaculaceae (metagenomic species pangenome msp_0880)
6 reactions.
The model file names no subsystems; reactions are grouped by the subsystem or pathway that their identifiers have in BiGG, VMH, KEGG or MetaCyc, so a group may be only a fragment of its pathway.

reaction | equation | compartment | EC | gene rule | PMID
beta-D-Galactosyl-1,4-beta-D-glucosylceramide galactohydrolase | H2O + LacCer → beta D-Galactose + Glucocerebroside | cytosol | 3.2.1.23 | - | -
D-Glucosyl-N-acylsphingosine glucohydrolase | H2O + Glucocerebroside → D-Glucose + Ceramide | cytosol | 3.2.1.45 | - | -
Acylneuraminyl hydrolase | H2O + GM4 → Neu5Ac + Cerebroside | cytosol | 3.2.1.18 | - | -
Sulfatide sulfohydrolase | H2O + Sulfatide → Sulfate + H+ + Cerebroside | cytosol | 3.1.6.1, 3.1.6.8 | - | -
beta-D-Galactosyl-1,4-beta-D-glucosylceramide galactohydrolase | H2O + LacCer → Galactose + Glucocerebroside | cytosol | 3.2.1.23 | - | -
Digalactosylceramide galactohydrolase | H2O + Digalactosylceramide → Galactose + Cerebroside | cytosol | 3.2.1.22 | - | -